One subsystem of AGORA2 Lactobacillus agilis UMNLA4, a genome-scale metabolic model of Lactobacillus agilis UMNLA4, version 2.01: 10 reactions and 5 genes.
Reactions are grouped by the subsystem they have in other AGORA2 strains.

1. dihydrofolate synthase, EC 6.3.2.12
   ATP + Dihydropteroate + L-glutamate → ADP + 7,8-Dihydrofolate + H+ + phosphate  (cytoplasm)
   Genes: AYP72_RS05730 and AYP72_RS05730
   MetaNetX MNXR32670

2. dihydrofolate reductase, EC 1.5.1.3
   7,8-Dihydrofolate + NADP+ ⇌ Folate + NADPH  (cytoplasm)
   Genes: AYP72_RS10315
   MetaNetX MNXR2269

3. Dihydrofolate Reductase, EC 1.5.1.3
   7,8-Dihydrofolate + H+ + NADPH ⇌ NADP+ + 5,6,7,8-Tetrahydrofolate  (cytoplasm)
   Genes: AYP72_RS10315
   Rhea 15012; KEGG R00939; MetaNetX MNXR97401

4. TetrahydrofolateL-glutamate gamma-ligase (ADP-forming), EC 6.3.2.17
   ATP + L-glutamate + 5,6,7,8-Tetrahydrofolate → ADP + H+ + phosphate + Tetrahydrofolyl-[Glu](2)  (cytoplasm)
   Genes: AYP72_RS05730 and AYP72_RS05730
   MetaNetX MNXR82872

5. Formate-Tetrahydrofolate Ligase, EC 6.3.2.17
   ATP + Formate + 5,6,7,8-Tetrahydrofolate → 10-Formyltetrahydrofolate + ADP + phosphate  (cytoplasm)
   Genes: AYP72_RS01655
   MetaNetX MNXR2319

6. Folylpolyglutamate Synthetase (10Fthf), EC 6.3.2.17
   10-Formyltetrahydrofolate + ATP + 4 L-glutamate → 10-formyltetrahydrofolate-[Glu](5) + ADP + 3 H2O + H+ + phosphate  (cytoplasm)
   Genes: AYP72_RS05730 and AYP72_RS05730
   MetaNetX MNXR81305

7. Methenyltetrahydrofolate Cyclohydrolase, EC 3.5.4.9
   H2O + 5,10-Methenyltetrahydrofolate ⇌ 10-Formyltetrahydrofolate + H+  (cytoplasm)
   Genes: AYP72_RS01655 or (AYP72_RS01130 and AYP72_RS01130)
   Rhea 23703; KEGG R01655; MetaNetX MNXR101748

8. 5-Formethyltetrahydrofolate Cyclo-Ligase, EC 6.3.3.2
   5-formyltetrahydrofolate(2-) + ATP → ADP + 5,10-Methenyltetrahydrofolate + phosphate  (cytoplasm)
   Genes: AYP72_RS02605
   Rhea 10491; KEGG R02301; MetaNetX MNXR99668

9. Methylenetetrahydrofolate Dehydrogenase (NADP), EC 1.5.1.5
   5,10-Methylenetetrahydrofolate + NADP+ ⇌ 5,10-Methenyltetrahydrofolate + NADPH  (cytoplasm)
   Genes: AYP72_RS01130 and AYP72_RS01130
   Rhea 22815; KEGG R01220; MetaNetX MNXR101749

10. methylenetetrahydrofolate reductase NADPH2, EC 1.5.1.20
   5-Methyltetrahydrofolate + NADP+ ⇌ 2 H+ + 5,10-Methylenetetrahydrofolate + NADPH  (cytoplasm)
   MetaNetX MNXR3645

Genes: AYP72_RS10315, AYP72_RS05730, AYP72_RS02605, AYP72_RS01655, AYP72_RS01130

Subsystem: Folate metabolism